# Protein modification > glycosylation > N-linked glycosylation > dolichol-phosphate-linked oligosaccharide precursor assembly

Organism: Actinidia chinensis
Source: MapMan bin assignment (PLAZA 5.0)

Protein modification > glycosylation > N-linked glycosylation > dolichol-phosphate-linked oligosaccharide precursor assembly > UDP-N-acetylglucosamine-phosphate transferase (ALG7) (2):
Actinidia38142, Actinidia39193

Protein modification > glycosylation > N-linked glycosylation > dolichol-phosphate-linked oligosaccharide precursor assembly > alpha-1,2 glucosyltransferase (ALG10) (1):
Actinidia26464

Protein modification > glycosylation > N-linked glycosylation > dolichol-phosphate-linked oligosaccharide precursor assembly > flippase (RFT1) (2):
- Actinidia13585
- Actinidia24991

Protein modification > glycosylation > N-linked glycosylation > dolichol-phosphate-linked oligosaccharide precursor assembly > ALG13-ALG14 UDP-N-acetylglucosamine transferase heterodimer (2):
- Actinidia05713
- Actinidia19506

Protein modification > glycosylation > N-linked glycosylation > dolichol-phosphate-linked oligosaccharide precursor assembly > beta-1,4-mannosyl-transferase (ALG1) (2):
- Actinidia18837
- Actinidia18841

Protein modification > glycosylation > N-linked glycosylation > dolichol-phosphate-linked oligosaccharide precursor assembly > alpha-1,3/1,6-mannosyltransferase (ALG2) (2):
- Actinidia18802
- Actinidia35211

Protein modification > glycosylation > N-linked glycosylation > dolichol-phosphate-linked oligosaccharide precursor assembly > alpha-1,2-mannosyltransferase (ALG11) (1):
- Actinidia33916

Protein modification > glycosylation > N-linked glycosylation > dolichol-phosphate-linked oligosaccharide precursor assembly > alpha-1,6 mannosyltransferase (ALG12) (1):
- Actinidia30939

Protein modification > glycosylation > N-linked glycosylation > dolichol-phosphate-linked oligosaccharide precursor assembly > alpha-1,3-mannosyltransferase (ALG3) (1):
- Actinidia24335

Protein modification > glycosylation > N-linked glycosylation > dolichol-phosphate-linked oligosaccharide precursor assembly > alpha-1,2-mannosyltransferase (ALG9) (2):
- Actinidia09803
- Actinidia12571

Protein modification > glycosylation > N-linked glycosylation > dolichol-phosphate-linked oligosaccharide precursor assembly > alpha-1,3-glucosyltransferase (ALG6) (1):
Actinidia17633

Identifier: 18.1.1.4
Parent bin: Protein modification > glycosylation > N-linked glycosylation
Child terms with annotated genes: Protein modification > glycosylation > N-linked glycosylation > dolichol-phosphate-linked oligosaccharide precursor assembly > UDP-N-acetylglucosamine-phosphate transferase (ALG7) (2); Protein modification > glycosylation > N-linked glycosylation > dolichol-phosphate-linked oligosaccharide precursor assembly > alpha-1,2 glucosyltransferase (ALG10) (1); Protein modification > glycosylation > N-linked glycosylation > dolichol-phosphate-linked oligosaccharide precursor assembly > flippase (RFT1) (2); Protein modification > glycosylation > N-linked glycosylation > dolichol-phosphate-linked oligosaccharide precursor assembly > ALG13-ALG14 UDP-N-acetylglucosamine transferase heterodimer (2); Protein modification > glycosylation > N-linked glycosylation > dolichol-phosphate-linked oligosaccharide precursor assembly > beta-1,4-mannosyl-transferase (ALG1) (2); Protein modification > glycosylation > N-linked glycosylation > dolichol-phosphate-linked oligosaccharide precursor assembly > alpha-1,3/1,6-mannosyltransferase (ALG2) (2); Protein modification > glycosylation > N-linked glycosylation > dolichol-phosphate-linked oligosaccharide precursor assembly > alpha-1,2-mannosyltransferase (ALG11) (1); Protein modification > glycosylation > N-linked glycosylation > dolichol-phosphate-linked oligosaccharide precursor assembly > alpha-1,6 mannosyltransferase (ALG12) (1); Protein modification > glycosylation > N-linked glycosylation > dolichol-phosphate-linked oligosaccharide precursor assembly > alpha-1,3-mannosyltransferase (ALG3) (1); Protein modification > glycosylation > N-linked glycosylation > dolichol-phosphate-linked oligosaccharide precursor assembly > alpha-1,2-mannosyltransferase (ALG9) (2); Protein modification > glycosylation > N-linked glycosylation > dolichol-phosphate-linked oligosaccharide precursor assembly > alpha-1,3-glucosyltransferase (ALG6) (1)
